# Nitrogen metabolism - Polistes fuscatus (common paper wasp)
KEGG pathway pfuc00910
Organism: Polistes fuscatus (common paper wasp) (Eukaryotes > Animals > Insects > Hymenoptera)
Genes are placed on KEGG's reference pathway by orthology. The organism may not use every step.
Class: Metabolism > Energy metabolism

The biological process of the nitrogen cycle is a complex interplay among different microorganisms catalyzing different reactions, where nitrogen is found in various oxidation states ranging from +5 in nitrate to -3 in ammonia. The core nitrogen cycle involves four reduction pathways and two oxidation pathways. Nitrogen fixation is the process of reducing atmospheric molecular nitrogen to ammonia, a biologically useful reduced form incorporated into amino acids and other vital compounds. The ability of fixing atmospheric nitrogen by the nitrogenase enzyme complex is present in restricted prokaryotes (diazotrophs). The other reduction pathways are assimilatory nitrate reduction and dissimilatory nitrate reduction both for conversion to ammonia, and denitrification. Denitrification is a respiration in which nitrate or nitrite is reduced as a terminal electron acceptor under low oxygen or anoxic conditions, producing gaseous nitrogen compounds (N2, NO and N2O) to the atmosphere. The two oxidation pathways are nitrification and anaerobic ammonium oxidation (anammox). Nitrification is the oxidation of ammonia (NH3) with oxygen into nitrite followed by the oxidation of nitrite into nitrate. The first step is performed by ammonia-oxidizing microorganisms (e.g., Nitrosomonas and Nitrosococcus) and the second step by nitrite-oxidizing microorganisms (e.g., Nitrobacter). Anammox is a biochemical process of oxidizing ammonium (NH4+) into dinitrogen gas (N2) using nitrite as an electron acceptor. It occurs in the anammoxosome, a membrane bound compartment inside the cytoplasm, of anammox bacteria (e.g., Planctomycetes).

Reactions:
  Ammonia => L-Glutamine. ATP + L-Glutamate + Ammonia <=> ADP + Orthophosphate + L-Glutamine (R00253, EC 6.3.1.2). Catalysed by glutamine synthetase: Gs2 (122517535).
  L-Glutamate <=> Ammonia. L-Glutamate + NAD+ + H2O <=> 2-Oxoglutarate + Ammonia + NADH + H+ (R00243, EC 1.4.1.3). Catalysed by glutamate dehydrogenase (NAD(P)+): Gdh (122513891).
  L-Glutamate <=> Ammonia. L-Glutamate + NADP+ + H2O <=> 2-Oxoglutarate + Ammonia + NADPH + H+ (R00248, EC 1.4.1.3). Catalysed by glutamate dehydrogenase (NAD(P)+): Gdh.
  L-Glutamine => L-Glutamate. 2 L-Glutamate + NAD+ <=> L-Glutamine + 2-Oxoglutarate + NADH + H+ (R00093, EC 1.4.1.14). Catalysed by glutamate synthase (NADH): 122514263.
  CO2 => HCO3-. HCO3- + H+ <=> CO2 + H2O (R10092, EC 4.2.1.1). Catalysed by carbonic anhydrase: 122513670, 122513671, 122513937, 122513938, 122518083, 122519386, 122520879, CAH1 (122522315); carbonic anhydrase: CAHbeta (122520232); carbonic anhydrase 2: 122513935.
